Tricarboxylic acid cycle in Prochlorothrix hollandica PCC 9006 = CALU 1027

Class: Carbohydrate metabolism. Proteins placed by automatic annotation (unreviewed entries).

Sub-pathway: fumarate from succinate (eukaryal route)
Step 1 of 1: succinate dehydrogenase (EC 1.3.5.1). Genes: sdhA (PROH_12880, A0A0M2PYM6)
  a quinone + succinate = fumarate + a quinol [RHEA:40523]

Sub-pathway: isocitrate from oxaloacetate
Step 2 of 2: aconitate hydratase (EC 4.2.1.3); 2-methylisocitrate dehydratase (EC 4.2.1.99). Genes: PROH_02395 (A0A0M2Q3R7)
  citrate = D-threo-isocitrate [RHEA:10336]
  (2S,3R)-3-hydroxybutane-1,2,3-tricarboxylate = 2-methyl-cis-aconitate + H2O [RHEA:17941]

Not placed at a step:
Other members. Genes: PROH_12885 (A0A0M2PWM0)
